Regulon: Cagra.1838s0012 targets
Species: Capsella grandiflora
Database: PlantRegMap
Method: promoter scan with the factor's binding motif, no further support

Genes with the motif in their promoter (338):
Cagra.0001s0027, Cagra.0004s0015, Cagra.0007s0083, Cagra.0026s0018, Cagra.0027s0012, Cagra.0056s0028, Cagra.0084s0042, Cagra.0084s0078, Cagra.0086s0032, Cagra.0086s0054, Cagra.0090s0014, Cagra.0104s0018, Cagra.0110s0008, Cagra.0114s0077, Cagra.0133s0127, Cagra.0159s0001, Cagra.0167s0003, Cagra.0173s0003, Cagra.0173s0010, Cagra.0179s0009, Cagra.0179s0032, Cagra.0202s0008, Cagra.0216s0007, Cagra.0216s0013, Cagra.0239s0020,
Cagra.0248s0024, Cagra.0248s0025, Cagra.0248s0132, Cagra.0248s0133, Cagra.0263s0008, Cagra.0301s0025, Cagra.0316s0005, Cagra.0338s0013, Cagra.0380s0005, Cagra.0380s0009, Cagra.0380s0010, Cagra.0404s0004, Cagra.0430s0036, Cagra.0448s0011, Cagra.0483s0079, Cagra.0535s0006, Cagra.0535s0007, Cagra.0541s0002, Cagra.0542s0025, Cagra.0551s0060, Cagra.0568s0051, Cagra.0568s0052, Cagra.0569s0011, Cagra.0570s0036, Cagra.0596s0005,
Cagra.0596s0024, Cagra.0622s0003, Cagra.0664s0021, Cagra.0664s0054, Cagra.0664s0055, Cagra.0686s0034, Cagra.0686s0041, Cagra.0691s0003, Cagra.0716s0079, Cagra.0716s0085, Cagra.0736s0035, Cagra.0751s0027, Cagra.0799s0106, Cagra.0805s0015, Cagra.0807s0008, Cagra.0821s0005, Cagra.0824s0043, Cagra.0824s0052, Cagra.0834s0054, Cagra.0897s0031, Cagra.0897s0045, Cagra.0897s0090, Cagra.0925s0028, Cagra.0925s0055, Cagra.0926s0022,
Cagra.0952s0012, Cagra.0998s0007, Cagra.0998s0010, Cagra.10221s0010, Cagra.10427s0012, Cagra.10427s0013, Cagra.10427s0019, Cagra.10445s0010, Cagra.10445s0011, Cagra.10496s0001, Cagra.10664s0001, Cagra.1078s0008, Cagra.1085s0033, Cagra.1085s0034, Cagra.1085s0043, Cagra.1085s0049, Cagra.1085s0077, Cagra.1125s0007, Cagra.11315s0001, Cagra.1131s0026, Cagra.11359s0001, Cagra.11390s0001, Cagra.1189s0036, Cagra.1194s0026, Cagra.1194s0028,
Cagra.1194s0040, Cagra.1195s0019, Cagra.12215s0002, Cagra.12252s0001, Cagra.1225s0019, Cagra.1225s0062, Cagra.1225s0078, Cagra.1225s0102, Cagra.1226s0078, Cagra.1226s0108, Cagra.12385s0013, Cagra.12398s0011, Cagra.12576s0002, Cagra.12576s0003, Cagra.12607s0001, Cagra.1261s0006, Cagra.1262s0004, Cagra.1268s0058, Cagra.12879s0003, Cagra.12929s0001, Cagra.13157s0001, Cagra.1317s0014, Cagra.1317s0035, Cagra.1317s0044, Cagra.1336s0011,
Cagra.13389s0008, Cagra.1365s0003, Cagra.1365s0004, Cagra.1365s0012, Cagra.1365s0105, Cagra.1383s0054, Cagra.13895s0001, Cagra.1390s0028, Cagra.1398s0043, Cagra.1398s0044, Cagra.1410s0003, Cagra.1451s0004, Cagra.1504s0057, Cagra.1535s0004, Cagra.1535s0005, Cagra.1554s0002, Cagra.1561s0029, Cagra.1562s0021, Cagra.15853s0001, Cagra.16070s0001, Cagra.16119s0001, Cagra.1618s0008, Cagra.1618s0009, Cagra.16209s0004, Cagra.1642s0019,
Cagra.1642s0020, Cagra.1642s0023, Cagra.1642s0038, Cagra.1642s0095, Cagra.16435s0014, Cagra.1655s0004, Cagra.1655s0056, Cagra.1671s0005, Cagra.1671s0048, Cagra.1671s0061, Cagra.1671s0123, Cagra.1671s0167, Cagra.1671s0337, Cagra.1671s0368, Cagra.1696s0001, Cagra.1696s0019, Cagra.1696s0020, Cagra.1718s0009, Cagra.1718s0018, Cagra.1725s0112, Cagra.1725s0126, Cagra.1735s0003, Cagra.1777s0002, Cagra.1822s0015, Cagra.1822s0016,
Cagra.1822s0040, Cagra.18315s0007, Cagra.18374s0001, Cagra.18388s0001, Cagra.1850s0018, Cagra.1891s0029, Cagra.19062s0001, Cagra.19062s0002, Cagra.1917s0009, Cagra.1945s0009, Cagra.1954s0009, Cagra.1957s0001, Cagra.1968s0089, Cagra.1981s0005, Cagra.19940s0002, Cagra.2007s0007, Cagra.2007s0057, Cagra.2104s0028, Cagra.21079s0001, Cagra.21181s0002, Cagra.2129s0008, Cagra.2145s0003, Cagra.2154s0001, Cagra.2175s0017, Cagra.2178s0004,
Cagra.2197s0027, Cagra.2230s0002, Cagra.2238s0009, Cagra.2238s0010, Cagra.2240s0009, Cagra.2240s0010, Cagra.2240s0016, Cagra.22465s0001, Cagra.2337s0001, Cagra.2350s0012, Cagra.2350s0015, Cagra.23565s0004, Cagra.2374s0043, Cagra.2374s0044, Cagra.2374s0057, Cagra.2383s0005, Cagra.23981s0001, Cagra.23981s0002, Cagra.2418s0003, Cagra.2418s0028, Cagra.2428s0008, Cagra.2438s0030, Cagra.2460s0015, Cagra.24760s0001, Cagra.25155s0002,
Cagra.2515s0008, Cagra.2515s0009, Cagra.2515s0058, Cagra.2515s0067, Cagra.2542s0001, Cagra.2542s0004, Cagra.25489s0005, Cagra.2584s0008, Cagra.2622s0003, Cagra.27254s0001, Cagra.2733s0002, Cagra.2793s0008, Cagra.2848s0023, Cagra.28728s0001, Cagra.2925s0001, Cagra.2925s0032, Cagra.2935s0003, Cagra.2935s0004, Cagra.2991s0019, Cagra.3030s0005, Cagra.3132s0027, Cagra.3134s0016, Cagra.3166s0042, Cagra.3166s0046, Cagra.3262s0009,
Cagra.3285s0005, Cagra.3346s0028, Cagra.3356s0065, Cagra.3364s0012, Cagra.3374s0003, Cagra.3392s0008, Cagra.3392s0009, Cagra.3432s0015, Cagra.3467s0003, Cagra.3467s0016, Cagra.3467s0017, Cagra.3501s0064, Cagra.3501s0138, Cagra.3527s0012, Cagra.3544s0002, Cagra.3598s0008, Cagra.3598s0010, Cagra.3598s0011, Cagra.3641s0004, Cagra.3641s0012, Cagra.3745s0019, Cagra.3782s0011, Cagra.3782s0025, Cagra.3807s0005, Cagra.3821s0002,
Cagra.3997s0002, Cagra.4003s0027, Cagra.4006s0010, Cagra.4031s0023, Cagra.4138s0002, Cagra.4138s0019, Cagra.4190s0006, Cagra.4227s0002, Cagra.4290s0019, Cagra.4395s0007, Cagra.4395s0137, Cagra.4395s0162, Cagra.4395s0193, Cagra.4395s0194, Cagra.4396s0062, Cagra.4396s0067, Cagra.4909s0005, Cagra.4915s0001, Cagra.4939s0001, Cagra.4960s0002, Cagra.5058s0006, Cagra.5146s0001, Cagra.5346s0002, Cagra.5392s0004, Cagra.5414s0044,
Cagra.5478s0003, Cagra.5588s0022, Cagra.6211s0001, Cagra.6254s0008, Cagra.6254s0042, Cagra.6617s0006, Cagra.6624s0037, Cagra.6777s0004, Cagra.6814s0002, Cagra.6845s0010, Cagra.6845s0011, Cagra.6845s0028, Cagra.6845s0053, Cagra.6943s0023, Cagra.6943s0033, Cagra.7053s0013, Cagra.7055s0005, Cagra.7286s0003, Cagra.7286s0012, Cagra.7484s0001, Cagra.7985s0003, Cagra.8085s0005, Cagra.8248s0005, Cagra.8287s0002, Cagra.8583s0001,
Cagra.8586s0005, Cagra.8623s0001, Cagra.8632s0002, Cagra.8632s0003, Cagra.8632s0014, Cagra.8707s0002, Cagra.9017s0006, Cagra.9217s0004, Cagra.9217s0005, Cagra.9228s0002, Cagra.9490s0021, Cagra.9757s0004, Cagra.9781s0007
